IMP biosynthesis via salvage pathway in Litoreibacter roseus

Class: Purine metabolism. Proteins placed by automatic annotation (unreviewed entries).

Sub-pathway: IMP from hypoxanthine
Step 1 of 1: hypoxanthine phosphoribosyltransferase (EC 2.4.2.8). Genes: HPRT (KIN_37170, A0A6N6JJZ5)
  GMP + diphosphate = guanine + 5-phospho-alpha-D-ribose 1-diphosphate [RHEA:25424]
  IMP + diphosphate = hypoxanthine + 5-phospho-alpha-D-ribose 1-diphosphate [RHEA:17973]
